Alternate Carbon Metabolism in Cellulosilyticum ruminicola JCM 14822
Subsystem of EMBL GEMs Cellulosilyticum ruminicola JCM 14822, a genome-scale metabolic model of Cellulosilyticum ruminicola JCM 14822. It holds 73 reactions and 56 genes.
The model file names no subsystems; reactions are grouped by the subsystem or pathway that their identifiers have in BiGG, VMH, KEGG or MetaCyc, so a group may be only a fragment of its pathway.

reaction | equation | compartment | EC | gene rule | PMID
5-dehydro-D-gluconate reductase | 5-Dehydro-D-gluconate + H+ + NADPH <-> D-Gluconate + NADP+ | cytosol | 1.1.1.69 | WP_054741223.1 | -
Arbutin 6-phosphate glucohydrolase | Arbutin 6-phosphate + H2O -> D-Glucose 6-phosphate + Hydroquinone | cytosol | 3.2.1.86 | WP_054742750.1 or WP_054743615.1 | -
Phosphoglucomutase | D-Glucose 1-phosphate <-> D-Glucose 6-phosphate | cytosol | 5.4.2.5 | WP_054742623.1 | -
Acetyl-CoA:acetoacetyl-CoA transferase | Acetoacetate + Acetyl-CoA -> Acetoacetyl-CoA + Acetate | cytosol | 2.8.3.8 | - | -
Alcohol dehydrogenase (methanol) | Methanol + NAD+ <-> Formaldehyde + H+ + NADH | cytosol | 1.1.1.244 | - | -
Alcohol dehydrogenase (glycerol) | D-Glyceraldehyde + H+ + NADH <-> Glycerol + NAD+ | cytosol | 1.1.1.72 | WP_054742015.1 or (WP_054742035.1 and WP_054742634.1) | -
Alcohol dehydrogenase (butanol) | NAD+ + Butanol <-> Butanal + H+ + NADH | cytosol | 1.1.1, 1.1.1.- | WP_054742015.1 | -
Altronate hydrolase | D-Altronate -> 2-Dehydro-3-deoxy-D-gluconate + H2O | cytosol | 4.2.1.7 | WP_054738846.1 | -
2-dehydro-3-deoxygluconokinase | 2-Dehydro-3-deoxy-D-gluconate + ATP -> 2-Dehydro-3-deoxy-D-gluconate 6-phosphate + ADP + H+ | cytosol | 2.7.1.45 | WP_054742792.1 or WP_054742793.1 | -
N-acetyl-D-mannosamine kinase | N-Acetyl-D-mannosamine + ATP -> N-Acetyl-D-mannosamine 6-phosphate + ADP + H+ | cytosol | 2.7.1.60 | WP_054742872.1 | -
N-acetylmannosamine 6-phosphate epimerase | N-Acetyl-D-mannosamine 6-phosphate <-> N-Acetyl-D-glucosamine 6-phosphate | cytosol | 5.1.3.9 | - | -
N-acetylglucosamine-6-phosphate deacetylase | N-Acetyl-D-glucosamine 6-phosphate + H2O -> Acetate + D-Glucosamine 6-phosphate | cytosol | 3.5.1.25 | WP_054741265.1 | -
Glucosamine-6-phosphate deaminase | D-Glucosamine 6-phosphate + H2O -> D-Fructose 6-phosphate + Ammonium | cytosol | 3.5.99.6 | WP_054741266.1 | -
D-fructose 6-phosphate phosphatase | D-Fructose 6-phosphate + H2O -> D-Fructose + Phosphate | cytosol | - | WP_054741487.1 | -
Hexokinase (D-fructose:ATP) | ATP + D-Fructose -> ADP + D-Fructose 6-phosphate + H+ | cytosol | 2.7.1.4 | WP_054742157.1 | -
Mannose-6-phosphate isomerase | D-Mannose 6-phosphate <-> D-Fructose 6-phosphate | cytosol | 5.3.1.8 | WP_054741955.1 or WP_054742068.1 | -
L-fucose isomerase | D Arabinose <-> D-Ribulose | cytosol | 5.3.1.3 | WP_083461334.1 | -
L-arabinose isomerase | L-Arabinose <-> L-Ribulose | cytosol | 5.3.1.4 | - | -
L-ribulokinase (L-ribulose) | ATP + L-Ribulose -> ADP + H+ + L-Ribulose 5-phosphate | cytosol | 2.7.1.16 | WP_054739961.1 | -
L-ribulose-phosphate 4-epimerase | L-Ribulose 5-phosphate <-> D-Xylulose 5-phosphate | cytosol | 5.1.3.4 | WP_054739959.1 | -
6-phospho-beta-glucosidase | H2O + 6pgg c -> D-Glucose 6-phosphate + D-Glucose | cytosol | - | WP_054742750.1 | -
3,5-cyclic-nucleotide phosphodiesterase | H2O + Cyclic diguanosine monophosphate -> H+ + 5-Phosphoguanylyl(3->5)guanosine | cytosol | - | WP_054738630.1 or WP_054742776.1 or WP_054742991.1 or WP_054743264.1 | -
Cytidine hydrolase | Cytidine + H2O -> Cytosine + D-Ribose | cytosol | 3.2.2.8 | - | -
Ribokinase | ATP + D-Ribose -> ADP + H+ + Alpha-D-Ribose 5-phosphate | cytosol | 2.7.1.15 | WP_054742037.1 | -
Phosphopentomutase | Alpha-D-Ribose 1-phosphate <-> Alpha-D-Ribose 5-phosphate | cytosol | 5.4.2, 5.4.2.2, 5.4.2.7 | WP_054742955.1 | -
Ribose 5-phosphate phosphatase | H2O + Alpha-D-Ribose 5-phosphate -> Phosphate + D-Ribose | cytosol | - | WP_054741487.1 | -
Deoxyribokinase | ATP + Deoxyribose -> 2-Deoxy-D-ribose 5-phosphate + ADP + H+ | cytosol | 2.7.1.15 | WP_054742037.1 | -
Deoxyribose-phosphate aldolase | 2-Deoxy-D-ribose 5-phosphate -> Acetaldehyde + Glyceraldehyde 3-phosphate | cytosol | 4.1.2.4 | WP_054738984.1 | -
Aldehyde dehydrogenase (acetaldehyde, NAD) | Acetaldehyde + H2O + NAD+ -> Acetate + 2 H+ + NADH | cytosol | 1.2.1.5 | WP_054739039.1 | -
Tagatose-bisphosphate aldolase | D-Tagatose 1,6-biphosphate <-> Dihydroxyacetone phosphate + Glyceraldehyde 3-phosphate | cytosol | 4.1.2.40 | - | -
Phosphopentomutase 2 (deoxyribose) | 2-Deoxy-D-ribose 1-phosphate <-> 2-Deoxy-D-ribose 5-phosphate | cytosol | 5.4.2.7 | WP_054742955.1 | -
Fructose-1-phosphate kinase | ATP + D-Fructose 1-phosphate -> ADP + D-Fructose 1,6-bisphosphate + H+ | cytosol | 2.7.1.56 | WP_054742803.1 or WP_054743003.1 | -
Glycerol-3-phosphatase | Glycerol 3-phosphate + H2O -> Glycerol + Phosphate | cytosol | 3.1.3.21 | WP_054741487.1 | -
A-galactosidase (melibiose) | H2O + Melibiose -> D-Galactose + D-Glucose | cytosol | 3.2.1.22 | WP_054742097.1 or WP_054743032.1 | -
Galactokinase | ATP + D-Galactose <-> ADP + Alpha-D-Galactose 1-phosphate + H+ | cytosol | 2.7.1.6 | WP_054739927.1 | -
Glycolate oxidase | 2-Demethylmenaquinone 8 + Glycolate -> 2-Demethylmenaquinol 8 + Glyoxylate | cytosol | - | - | -
Glucuronate isomerase (D-glucuronate) | D-Glucuronate <-> D-Fructuronate | cytosol | 5.3.1.12 | WP_054738851.1 | -
Glucuronate isomerase (D-galacturonate) | D-Galacturonate <-> D-Tagaturonate | cytosol | 5.3.1.12 | WP_054738851.1 | -
Tagaturonate reductase | D-Altronate + NAD+ <-> H+ + NADH + D-Tagaturonate | cytosol | 1.1.1.58 | WP_054738848.1 | -
Hydroxypyruvate reductase (NADH) | H+ + Hydroxypyruvate + NADH -> (R)-Glycerate + NAD+ | cytosol | 1.1.1.81 | WP_083461456.1 | -
Ketoinositol reductase | Myo-Inositol + NADP+ <-> H+ + NADPH + 2-Inosose | cytosol | - | WP_054740656.1 or WP_054741166.1 | -
B-galactosidase | H2O + Lactose -> D-Galactose + D-Glucose | cytosol | 3.2.1.23 | WP_054742149.1 | -
B-galactosidase | H2O + Lactose -> D-Galactose + D-Glucose | periplasm | 3.2.1.23 | WP_054742149.1 | -
Methylisocitrate lyase | Methylisocitrate <-> Pyruvate + Succinate | cytosol | 4.1.3.30 | - | -
Maltose trehalose isomerase | Trehalose <-> Maltose | cytosol | 5.4.99.16 | WP_054741315.1 | -
Amylomaltase (maltotriose) | Maltose + Maltotriose -> D-Glucose + Maltotetraose | cytosol | 2.4.1.25 | WP_054739136.1 | -
Amylomaltase (maltotetraose) | Maltose + Maltotetraose -> D-Glucose + Maltopentaose | cytosol | 2.4.1.25 | WP_054739136.1 | -
Amylomaltase (maltopentaose) | Maltose + Maltopentaose -> D-Glucose + Maltohexaose | cytosol | 2.4.1.25 | WP_054739136.1 | -
Amylomaltase (maltohexaose) | Maltose + Maltohexaose -> D-Glucose + Maltoheptaose | cytosol | 2.4.1.25 | WP_054739136.1 | -
Maltodextrin glucosidase (maltoheptaose) | H2O + Maltoheptaose -> D-Glucose + Maltohexaose | cytosol | 3.2.1.20 | WP_054742097.1 | -
Maltodextrin glucosidase (maltohexaose) | H2O + Maltohexaose -> D-Glucose + Maltopentaose | cytosol | 3.2.1.20 | WP_054742097.1 | -
Maltodextrin glucosidase (maltopentaose) | H2O + Maltopentaose -> D-Glucose + Maltotetraose | cytosol | 3.2.1.74 | WP_054742097.1 | -
Maltodextrin glucosidase (maltotetraose) | H2O + Maltotetraose -> D-Glucose + Maltotriose | cytosol | - | WP_054742097.1 or WP_054742650.1 | -
Maltodextrin glucosidase (maltotriose) | H2O + Maltotriose -> D-Glucose + Maltose | cytosol | 3.2.1.20 | WP_054742097.1 or WP_054742650.1 | -
Maltodextrin phosphorylase (maltopentaose) | Maltopentaose + Phosphate <-> D-Glucose 1-phosphate + Maltotetraose | cytosol | 2.4.1.1 | WP_054739134.1 | -
Maltodextrin phosphorylase (maltohexaose) | Maltohexaose + Phosphate <-> D-Glucose 1-phosphate + Maltopentaose | cytosol | 2.4.1.1 | WP_054739134.1 | -
Maltodextrin phosphorylase (maltoheptaose) | Maltoheptaose + Phosphate <-> D-Glucose 1-phosphate + Maltohexaose | cytosol | 2.4.1.1 | WP_054739134.1 | -
2-Oxobutanoate formate lyase | 2-Oxobutanoate + CoA -> Formate + Propanoyl-CoA | cytosol | 2.3.1.54 | WP_054742891.1 and WP_054742892.1 | -
2-methylcitrate synthase | H2O + Oxaloacetate + Propanoyl-CoA -> 2-Methylcitrate + CoA + H+ | cytosol | 2.3.3.5 | WP_054739183.1 | -
Phosphate acetyltransferase | Phosphate + Propanoyl-CoA -> CoA + Propanoyl phosphate | cytosol | 2.3.1.8 | WP_054740561.1 | -
Propionate kinase | ADP + Propanoyl phosphate <-> ATP + Propionate (n-C3:0) | cytosol | 2.7.2.15 | WP_054740559.1 | -
Acetate-CoA ligase (ADP-forming) | ATP + CoA + Propionate (n-C3:0) -> ADP + Phosphate + Propanoyl-CoA | cytosol | 6.2.1.13 | - | -
Phenylacetate-CoA ligase | ATP + CoA + Phenylacetic acid -> AMP + Phenylacetyl-CoA + Diphosphate | cytosol | 6.2.1.30 | WP_054739280.1 | -
Phosphofructokinase | ATP + D-Tagatose 6-phosphate -> ADP + H+ + D-Tagatose 1,6-biphosphate | cytosol | 2.7.1.56 | WP_054741533.1 or WP_054743163.1 | -
Phosphomannomutase | D-Mannose 1-phosphate <-> D-Mannose 6-phosphate | cytosol | 5.4.2.8 | WP_054741955.1 or WP_054742070.1 | -
Mannose 6-phosphate phosphatase | H2O + D-Mannose 6-phosphate -> D-Mannose + Phosphate | cytosol | - | WP_054741487.1 | -
Hexokinase (D-mannose:ATP) | ATP + D-Mannose -> ADP + H+ + D-Mannose 6-phosphate | cytosol | 2.7.1.7 | - | -
L(+)-tartrate dehydratase | L-tartrate -> H2O + Oxaloacetate | cytosol | 4.2.1.32 | - | -
UDPglucose 4-epimerase | UDPglucose <-> UDPgalactose | cytosol | 5.1.3.2 | WP_054739928.1 or WP_054739946.1 or WP_054742299.1 or WP_054742714.1 | -
Xylose isomerase | D-Xylose <-> D-Xylulose | cytosol | 5.3.1.5 | - | -
Xylulokinase | ATP + D-Xylulose -> ADP + H+ + D-Xylulose 5-phosphate | cytosol | 2.7.1.17 | - | -
L-xylulokinase | ATP + L-Xylulose -> ADP + H+ + L-Xylulose 5-phosphate | cytosol | 2.7.1.53 | - | -
L-xylulose 5-phosphate 3-epimerase | L-Xylulose 5-phosphate -> L-Ribulose 5-phosphate | cytosol | 5.1.3.22 | WP_054739959.1 | -

Genes: WP_054741223.1, WP_054742750.1, WP_054743615.1, WP_054741265.1, WP_054742015.1, WP_054742035.1, WP_054742634.1, WP_054739039.1, WP_054738846.1, WP_054739136.1, WP_054742872.1, WP_083461334.1, WP_054738630.1, WP_054742776.1, WP_054742991.1, WP_054743264.1, WP_054742792.1, WP_054742793.1, WP_054742037.1, WP_054738984.1, WP_054741487.1, WP_054742803.1, WP_054743003.1, WP_054741266.1, WP_054739927.1, WP_054742097.1, WP_054743032.1, WP_054738851.1, WP_054742157.1, WP_083461456.1, WP_054740656.1, WP_054741166.1, WP_054742149.1, WP_054741955.1, WP_054742068.1, WP_054739183.1, WP_054742650.1, WP_054739134.1, WP_054741315.1, WP_054742891.1, WP_054742892.1, WP_054739280.1, WP_054741533.1, WP_054743163.1, WP_054742623.1, WP_054742070.1, WP_054740559.1, WP_054742955.1, WP_054740561.1, WP_054739961.1, WP_054739959.1, WP_054738848.1, WP_054739928.1, WP_054739946.1, WP_054742299.1, WP_054742714.1